Organism: Gordonia asplenii. Proteins placed by automatic annotation (unreviewed entries).

Sub-pathway: (S)-malate from isocitrate
Step 2 of 2: malate synthase (EC 2.3.3.9). Genes: glcB (HH308_03710, A0A848KQW4)
  glyoxylate + acetyl-CoA + H2O = (S)-malate + CoA + H(+) [RHEA:18181]

Pathway: glyoxylate cycle (carbohydrate metabolism) in Gordonia asplenii.
